# Methane metabolism - Mucilaginibacter saanensis
KEGG pathway msae00680
Organism: Mucilaginibacter saanensis (Prokaryotes > Bacteria > Bacteroidota > Mucilaginibacter)
Projected from a reference pathway through KEGG orthologs, so not all of it need apply to this organism.
Only part of this genome's gene assignments is listed here.
Class: Metabolism > Energy metabolism

## Reactions
- Acetate <=> Acetyl-CoA. ATP + Acetate + CoA <=> AMP + Diphosphate + Acetyl-CoA (R00235, EC 6.2.1.1). Catalysed by acetyl-CoA synthetase: acs (HDF21_11790).
